Organism: Salinibacter ruber M8, genome GCF_000090405.2 (Other_Bacteria); 5 of 11 orthologous groups of one pathway present.

- ThiD, Hydroxymethylpyrimidine/phosphomethylpyrimidine kinase (COG0351; EC 2.7.1.49;EC 2.7.4.7): SRM_RS07430 (WP_013061767.1, 290 aa), SRM_RS08810 (WP_013062004.1, 281 aa)
  4-amino-5-hydroxymethyl-2-methylpyrimidine + ATP = 4-amino-2-methyl-5-(phosphooxymethyl)pyrimidine + ADP + H(+); 4-amino-2-methyl-5-(phosphooxymethyl)pyrimidine + ATP = 4-amino-2-methyl-5-(diphosphooxymethyl)pyrimidine + ADP
- ThiS, Sulfur carrier protein ThiS (COG2104): SRM_RS07415 (WP_011403987.1, 80 aa)
- ThiE, Thiamine monophosphate synthase (COG0352; EC 2.5.1.3): SRM_RS07425 (WP_043552214.1, 210 aa), SRM_RS09015 (WP_051010812.1, 227 aa)
  (1) 2-[(2R,5Z)-2-carboxy-4-methylthiazol-5(2H)-ylidene]ethyl phosphate + 4-amino-2-methyl-5-(diphosphooxymethyl)pyrimidine + 2 H(+) = thiamine phosphate + CO2 + diphosphate. (2) 2-(2-carboxy-4-methylthiazol-5-yl)ethyl phosphate + 4-amino-2-methyl-5-(diphosphooxymethyl)pyrimidine + 2 H(+) = thiamine phosphate + CO2 + diphosphate. (3) 4-methyl-5-(2-phosphooxyethyl)-thiazole + 4-amino-2-methyl-5-(diphosphooxymethyl)pyrimidine + H(+) = thiamine phosphate + diphosphate
- ThiG, Thiazole synthase ThiGH, ThiG subunit (COG2022; EC 2.8.1.10): SRM_RS07420 (WP_011403988.1, 273 aa)
  [ThiS sulfur-carrier protein]-C-terminal-Gly-aminoethanethioate + 2-iminoacetate + 1-deoxy-D-xylulose 5-phosphate = [ThiS sulfur-carrier protein]-C-terminal Gly-Gly + 2-[(2R,5Z)-2-carboxy-4-methylthiazol-5(2H)-ylidene]ethyl phosphate + 2 H2O + H(+)
- ThiL, Thiamine monophosphate kinase (COG0611; EC 2.7.4.16): SRM_RS13550 (WP_011405143.1, 360 aa)
  thiamine phosphate + ATP = thiamine diphosphate + ADP
Not found in this genome: ThiC (COG0422), ThiI (COG0301), ThiH (COG1060), ThiM (COG2145), ThiN (COG1564), ThiR (COG1992)

Pathway or system: Thiamine biosynthesis.
